Organism: Aspergillus neoniger CBS 115656. Proteins placed by automatic annotation (unreviewed entries).

Sub-pathway: L-leucine from 3-methyl-2-oxobutanoate
Step 2 of 4: 3-isopropylmalate dehydratase (EC 4.2.1.33). Genes: BO87DRAFT_375240 (A0A318ZJN5)
  (2R,3S)-3-isopropylmalate = (2S)-2-isopropylmalate [RHEA:32287]
Step 3 of 4: 3-isopropylmalate dehydrogenase (EC 1.1.1.85). Genes: BO87DRAFT_371666 (A0A318YX45), BO87DRAFT_341083 (A0A318Z2P8)
  (2R,3S)-3-isopropylmalate + NAD(+) = 4-methyl-2-oxopentanoate + CO2 + NADH [RHEA:32271]

Pathway: L-leucine biosynthesis (amino-acid biosynthesis) in Aspergillus neoniger CBS 115656.
